Organism: Marchantia polymorpha
Source: MpolymorphaCyc enzyme list, placed on PMN pathways by enzyme name (computationally predicted pathway/genome database)

Reaction steps:
1. thiosulfate + hydrogen cyanide => 2 H+ + sulfite + thiocyanate (EC 2.8.1.1; location: periplasm (sensu Gram-negative Bacteria), cytosol)
   enzyme: thiosulfate sulfurtransferase, encoded by Mapoly0058s0078, Mapoly0032s0014

Genes (2): Mapoly0058s0078, Mapoly0032s0014

The pathway described above is: thiosulfate disproportionation IV (rhodanese)

Identifier: PWY-5350
Pathway class: Thiosulfate Disproportionation
Evidence in the reference record: experimental

Summary (from the reference record of this pathway):
Cyanide may be produced in plants during a number of biochemical processes including cyanogenic glucoside degradation and ethylene biosynthesis I (plants) (rev in ). Cyanide is quite toxic and plants need mechanisms to protect themselves from this compound. β-cyanoalanine synthases appear to play a primary role in cyanide detoxification in plants (shown in the cyanide degradation pathway), however, other mechansims, such as the thiosulfanate disproportionation depicted in this pathway, may also be part of the cyanide detoxification process. Although the majority of cyanide may be actively metabolised by plants, cyanide may also contribute to the regulation of several plant processes such as ethylene biosynthesis, nitrate assimiliation, and seed germination. Arabidopsis plants have been shown to have thiosulfate sulfurtransferase activity that increases during the 5th and 6th week of the plant growth period [PMID 17408957]. Several sulfurtransferase enzymes have been shown to accept thiosulfate as a substrate in vitro, including ST1 (3-mercaptopyruvate sulfurtransferase), ST2 (3-mercaptopyruvate sulfurtransferase), and ST16 (sulfurtransferase), however, based on their low activity with this substrate, these are not good candidates for participating in this pathway in vivo [PMID 12482606, 10951223]. However, STR18 shows a high degree of activity in vitro [PMID 12482606] and its expression levels are only detectable in 5 and 6 week-old plants, closely matching the rise in thiosulfate sulfurtransferase activity observed in mature plants [PMID 17408957].
